# Virion - Lassa virus and SFTS virus - Bombus pyrosoma
KEGG pathway bpyo03273
Organism: Bombus pyrosoma (Eukaryotes > Animals > Insects > Hymenoptera)
Derived from the reference map by orthology, which does not show that the pathway is active here.
Class: Genetic Information Processing > Information processing in viruses

[Genes]
* Lamp1 (122572287): lysosome-associated membrane glycoprotein 1 [K06528]
* 122567691: dystroglycan-like isoform X1 [K06265]
* zip (122576861): myosin heavy chain, non-muscle isoform X1 [K10352]
